Organism: Kangiella koreensis DSM 16069, genome GCF_000024085.1 (Gammaproteobacteria); 10 of 12 orthologous groups of one pathway present.

- MetL1, Aspartate kinase (COG0527; EC 2.7.2.4): KKOR_RS08080 (WP_015780629.1, 824 aa), KKOR_RS09180 (WP_015780845.1, 853 aa), KKOR_RS10770 (WP_015781158.1, 460 aa)
  L-aspartate + ATP = 4-phospho-L-aspartate + ADP
- Asd, Aspartate-semialdehyde dehydrogenase (COG0136; EC 1.2.1.11): KKOR_RS07440 (WP_012801413.1, 339 aa)
  L-aspartate 4-semialdehyde + phosphate + NADP(+) = 4-phospho-L-aspartate + NADPH + H(+)
- DapA, 4-hydroxy-tetrahydrodipicolinate synthase (COG0329; EC 4.3.3.7): KKOR_RS08160 (WP_015780645.1, 293 aa)
  L-aspartate 4-semialdehyde + pyruvate = (2S,4S)-4-hydroxy-2,3,4,5-tetrahydrodipicolinate + H2O + H(+)
- DapB, 4-hydroxy-tetrahydrodipicolinate reductase (COG0289; EC 1.17.1.8): KKOR_RS11995 (WP_015781401.1, 267 aa)
  (1) (S)-2,3,4,5-tetrahydrodipicolinate + NAD(+) + H2O = (2S,4S)-4-hydroxy-2,3,4,5-tetrahydrodipicolinate + NADH + H(+). (2) (S)-2,3,4,5-tetrahydrodipicolinate + NADP(+) + H2O = (2S,4S)-4-hydroxy-2,3,4,5-tetrahydrodipicolinate + NADPH + H(+)
- DapD, Tetrahydrodipicolinate N-succinyltransferase (COG2171; EC 2.3.1.117): KKOR_RS09645 (WP_015780937.1, 274 aa)
  (S)-2,3,4,5-tetrahydrodipicolinate + succinyl-CoA + H2O = (S)-2-succinylamino-6-oxoheptanedioate + CoA
- AbgB, N-acetyldiaminopimelate deacetylase (COG1473; EC 3.5.1.47): KKOR_RS05830 (WP_041296020.1, 435 aa)
  N-acetyl-(2S,6S)-2,6-diaminopimelate + H2O = (2S,6S)-2,6-diaminopimelate + acetate
- DapF, Diaminopimelate epimerase (COG0253; EC 5.1.1.7): KKOR_RS00855 (WP_228638803.1, 274 aa)
  (2S,6S)-2,6-diaminopimelate = meso-2,6-diaminopimelate
- LysA, Diaminopimelate decarboxylase (COG0019; EC 4.1.1.20): KKOR_RS00710 (WP_012800082.1, 408 aa), KKOR_RS09180 (WP_015780845.1, 853 aa)
  meso-2,6-diaminopimelate + H(+) = L-lysine + CO2
- LysX, LysW-2-aminoadipate ligase (COG0189; EC 6.3.2.43): KKOR_RS01100 (WP_012800160.1, 316 aa), KKOR_RS05130 (WP_012800955.1, 304 aa), KKOR_RS07875 (WP_222831894.1, 364 aa), KKOR_RS12780 (WP_015781558.1, 302 aa)
  [amino-group carrier protein]-C-terminal-L-glutamate + L-2-aminoadipate + ATP = [amino-group carrier protein]-C-terminal-N-(1,4-dicarboxybutan-1-yl)-L-glutamine + ADP + phosphate + H(+)
- Saccharopine reductase, EC 1.5.1.10 (COG1748): KKOR_RS02660 (WP_012800464.1, 373 aa), KKOR_RS05735 (WP_012801070.1, 380 aa), KKOR_RS08125 (WP_015780638.1, 441 aa)
Not found in this genome: ARO8 (COG1167), Lys2b (COG3320)

Pathway or system: Lysine biosynthesis.
